Galactose metabolism in Salimicrobium flavidum

Class: Carbohydrate metabolism. Proteins placed by automatic annotation (unreviewed entries).

Member: galactokinase (EC 2.7.1.6). Genes: galK (SAMN05421687_10317, A0A1N7IYY0)
  alpha-D-galactose + ATP = alpha-D-galactose 1-phosphate + ADP + H(+) [RHEA:13553]
Member: UDP-glucose--hexose-1-phosphate uridylyltransferase (EC 2.7.7.12). Genes: galT (SAMN05421687_10319, A0A1N7IZ47)
  alpha-D-galactose 1-phosphate + UDP-alpha-D-glucose = alpha-D-glucose 1-phosphate + UDP-alpha-D-galactose [RHEA:13989]
Member: UDP-glucose 4-epimerase (EC 5.1.3.2). Genes: SAMN05421687_10318 (A0A1N7IZ23), SAMN05421687_10482 (A0A1N7J7G5)
  UDP-alpha-D-glucose = UDP-alpha-D-galactose [RHEA:22168]
